Protein glycosylation in Sorghum bicolor

Class: Protein modification. Proteins placed by automatic annotation (unreviewed entries).

Member: alpha-1,3-mannosyl-glycoprotein 2-beta-N-acetylglucosaminyltransferase (EC 2.4.1.101). Genes: SORBI_3008G042600 (A0A1Z5R4V4)
  N(4)-(alpha-D-Man-(1->3)-[alpha-D-Man-(1->3)-[alpha-D-Man-(1->6)]-alpha-D-Man-(1->6)]-beta-D-Man-(1->4)-beta-D-GlcNAc-(1->4)-beta-D-GlcNAc)-L-asparaginyl-[protein] (N-glucan mannose isomer 5A1,2) + UDP-N-acetyl-alpha-D-glucosamine = N(4)-{beta-D-GlcNAc-(1->2)-alpha-D-Man-(1->3)-[alpha-D-Man-(1->3)-[alpha-D-Man-(1->6)]-alpha-D-Man-(1->6)]-beta-D-Man-(1->4)-beta-D-GlcNAc-(1->4)-beta-D-GlcNAc}-L-asparaginyl-[protein] + UDP + H(+) [RHEA:11456]
Member: alpha-1,6-mannosyl-glycoprotein 2-beta-N-acetylglucosaminyltransferase (EC 2.4.1.143). Genes: SORBI_3004G332000 (C5XV13), SORBI_3007G044500 (A0A1Z5R813)
  an N(4)-{beta-D-GlcNAc-(1->2)-alpha-D-Man-(1->3)-[alpha-D-Man-(1->6)]-beta-D-Man-(1->4)-beta-D-GlcNAc-(1->4)-beta-D-GlcNAc}-L-asparaginyl-[protein] + UDP-N-acetyl-alpha-D-glucosamine = N(4)-{beta-D-GlcNAc-(1->2)-alpha-D-Man-(1->3)-[beta-D-GlcNAc-(1->2)-alpha-D-Man-(1->6)]-beta-D-Man-(1->4)-beta-D-GlcNAc-(1->4)-beta-D-GlcNAc}-L-asparaginyl-[protein] + UDP + H(+) [RHEA:12941]
Member: UDP-N-acetylglucosamine--dolichyl-phosphate N-acetylglucosaminephosphotransferase (EC 2.7.8.15). Genes: SORBI_3002G405400 (C5X4S4)
  a di-trans,poly-cis-dolichyl phosphate + UDP-N-acetyl-alpha-D-glucosamine = an N-acetyl-alpha-D-glucosaminyl-diphospho-di-trans,poly-cis-dolichol + UMP [RHEA:13289]
Member: dolichyl-phosphate beta-D-mannosyltransferase (EC 2.4.1.83). Genes: SORBI_3001G031100 (C5WUY2)
  a di-trans,poly-cis-dolichyl phosphate + GDP-alpha-D-mannose = a di-trans,poly-cis-dolichyl beta-D-mannosyl phosphate + GDP [RHEA:21184]
Member: dolichyl-diphosphooligosaccharide--protein glycotransferase (EC 2.4.99.18). Genes: SORBI_3006G265600 (C5YAH3), SORBI_3009G201700 (C5Z1B6), SORBI_3003G293400 (A0A1B6Q613)
  a di-trans,poly-cis-dolichyl diphosphooligosaccharide + L-asparaginyl-[protein] = N(4)-(oligosaccharide-(1->4)-N-acetyl-beta-D-glucosaminyl-(1->4)-N-acetyl-beta-D-glucosaminyl)-L-asparaginyl-[protein] + a di-trans,poly-cis-dolichyl diphosphate + H(+) [RHEA:22980]
Member: GDP-Man:Man2GlcNAc2-PP-dolichol alpha-1,6-mannosyltransferase (EC 2.4.1.257); GDP-Man:Man1GlcNAc2-PP-dolichol alpha-1,3-mannosyltransferase (EC 2.4.1.132). Genes: SORBI_3006G196300 (C5YEY8)
  an alpha-D-Man-(1->3)-beta-D-Man-(1->4)-beta-D-GlcNAc-(1->4)-alpha-D-GlcNAc-diphospho-di-trans,poly-cis-dolichol + GDP-alpha-D-mannose = an alpha-D-Man-(1->3)-[alpha-D-Man-(1->6)]-beta-D-Man-(1->4)-beta-D-GlcNAc-(1->4)-alpha-D-GlcNAc-diphospho-di-trans,poly-cis-dolichol + GDP + H(+) [RHEA:29519]
  a beta-D-Man-(1->4)-beta-D-GlcNAc-(1->4)-alpha-D-GlcNAc-diphospho-di-trans,poly-cis-dolichol + GDP-alpha-D-mannose = an alpha-D-Man-(1->3)-beta-D-Man-(1->4)-beta-D-GlcNAc-(1->4)-alpha-D-GlcNAc-diphospho-di-trans,poly-cis-dolichol + GDP + H(+) [RHEA:29515]
Member: GDP-Man:Man3GlcNAc2-PP-dolichol alpha-1,2-mannosyltransferase (EC 2.4.1.131). Genes: SORBI_3008G145100 (C5YQS9)
  an alpha-D-Man-(1->3)-[alpha-D-Man-(1->6)]-beta-D-Man-(1->4)-beta-D-GlcNAc-(1->4)-alpha-D-GlcNAc-diphospho-di-trans,poly-cis-dolichol + 2 GDP-alpha-D-mannose = an alpha-D-Man-(1->2)-alpha-D-Man-(1->2)-alpha-D-Man-(1->3)-[alpha-D-Man-(1->6)]-beta-D-Man-(1->4)-beta-D-GlcNAc-(1->4)-alpha-D-GlcNAc-diphospho-di-trans,poly-cis-dolichol + 2 GDP + 2 H(+) [RHEA:29523]
Member: ditrans,polycis-polyprenyl diphosphate synthase [(2E,6E)-farnesyl diphosphate specific] (EC 2.5.1.87). Genes: SORBI_3001G469700 (A0A1B6QPV7)
  n isopentenyl diphosphate + (2E,6E)-farnesyl diphosphate = a di-trans,poly-cis-polyprenyl diphosphate + n diphosphate [RHEA:53008]
Member: polyprenal reductase (EC 1.3.1.94). Genes: SORBI_3006G186800 (A0A109ND81)
  a di-trans,poly-cis-dolichal + NADP(+) = a di-trans,poly-cis-polyprenal + NADPH + H(+) [RHEA:80727]
Other members. Genes: SORBI_3001G183600 (C5WUA8), SORBI_3001G050500 (C5WX05), SORBI_3001G050800 (C5WX08), SORBI_3001G073000 (C5WZ55), SORBI_3001G520300 (C5WZY3), SORBI_3002G068800 (C5XCK0), SORBI_3002G075900 (C5XDA8), SORBI_3003G153000 (C5XIZ0), SORBI_3003G023300 (C5XL51), SORBI_3004G322000 (C5XTQ5), SORBI_3004G322100 (C5XTQ6), SORBI_3004G051300 (C5XVH3), SORBI_3004G190800 (C5XVQ3), SORBI_3004G277400 (C5Y0U4), SORBI_3006G074000 (C5YG95), SORBI_3007G118500 (C5YKM2), SORBI_3007G018500 (C5YM29), SORBI_3007G168300 (C5YN59), SORBI_3008G053600 (C5YSQ1), SORBI_3009G069100 (C5YU88), SORBI_3009G073400 (C5YUF0), SORBI_3009G223400 (C5YV25), SORBI_3009G228800 (C5YVG6), SORBI_3010G008800 (C5Z2Q5), SORBI_3010G059700 (C5Z5D2), SORBI_3010G093100 (C5Z7D4), SORBI_3010G230300 (C5Z7V3), SORBI_3010G044800 (A0A194YH88), SORBI_3010G059600 (A0A194YHJ0), SORBI_3004G337800 (A0A194YT12), SORBI_3009G146000 (A0A1B6P8R2), SORBI_3007G156200 (A0A1B6PI11), SORBI_3006G282200 (A0A1B6PPD4), SORBI_3003G375300 (A0A1B6Q7A1), SORBI_3002G069000 (A0A1B6Q9Q2), SORBI_3002G222800 (A0A1B6QCV0), SORBI_3001G130600 (A0A1B6QIR0), SORBI_3001G384400 (A0A1B6QNF3), SORBI_3010G070750 (A0A1W0VRV6), SORBI_3003G397900 (A0A1W0W123), SORBI_3002G210401 (A0A1W0W563), SORBI_3002G210300 (A0A1W0W580), SORBI_3008G169650 (A0A1Z5R766), SORBI_3008G169800 (A0A1Z5R7Q0), SORBI_3007G030100 (A0A1Z5R7Z8), SORBI_3004G185900 (A0A1Z5RN66)
